A KEGG organism pathway
Organism: Erwinia tasmaniensis (Prokaryotes > Bacteria > Enterobacteria > Erwinia)
Projected from a reference pathway through KEGG orthologs, so not all of it need apply to this organism.

## Genes
  rocF (ETA_27520): Arginase [K01476; EC 3.5.3.1]
  speC (ETA_28500): Ornithine decarboxylase, constitutive [K01581; EC 4.1.1.17]

Name of this pathway: Efferocytosis - Erwinia tasmaniensis
KEGG pathway eta04148
Class: Cellular Processes > Transport and catabolism
